EMBL GEMs Paracoccus solventivorans DSM 6637: Alternate Carbon Metabolism
Organism: Paracoccus solventivorans DSM 6637
91 reactions and 71 genes.
The model file names no subsystems; reactions are grouped by the subsystem or pathway that their identifiers have in BiGG, VMH, KEGG or MetaCyc, so a group may be only a fragment of its pathway.

1. 2-dehydro-D-gluconate reductase (NADH)
   H+ + NADH + 2-Dehydro-D-gluconate → D-Gluconate + NAD+  (cytosol)
   Genes: WP_073065169.1

2. 5-dehydro-D-gluconate reductase, EC 1.1.1.69
   5-Dehydro-D-gluconate + H+ + NADPH ⇌ D-Gluconate + NADP+  (cytosol)
   Genes: WP_073065166.1

3. 2-dehydro-D-gluconate reductase (NADPH), EC 1.1.1.215
   H+ + NADPH + 2-Dehydro-D-gluconate → D-Gluconate + NADP+  (cytosol)
   Genes: WP_073065169.1

4. Arabinose-5-phosphate isomerase, EC 5.3.1.13
   D-Ribulose 5-phosphate ⇌ D-Arabinose 5-phosphate  (cytosol)
   Genes: WP_073061050.1 or WP_073067962.1

5. N-acetylmuramate 6-phosphate hydrolase, EC 4.2.1.126
   N-acetylmuramate 6-phosphate + H2O → N-Acetyl-D-glucosamine 6-phosphate + D-Lactate  (cytosol)

6. N-acetylglucosamine-6-phosphate deacetylase, EC 3.5.1.25
   N-Acetyl-D-glucosamine 6-phosphate + H2O → Acetate + D-Glucosamine 6-phosphate  (cytosol)
   Genes: WP_073065368.1

7. N-acetylmannosamine 6-phosphate epimerase, EC 5.1.3.9
   N-Acetyl-D-mannosamine 6-phosphate ⇌ N-Acetyl-D-glucosamine 6-phosphate  (cytosol)

8. Alcohol dehydrogenase (methanol), EC 1.1.1.244
   Methanol + NAD+ ⇌ Formaldehyde + H+ + NADH  (cytosol)
   Genes: WP_073061504.1

9. Alcohol dehydrogenase (glycerol), EC 1.1.1.72
   D-Glyceraldehyde + H+ + NADH ⇌ Glycerol + NAD+  (cytosol)
   Genes: WP_073065100.1

10. Aldehyde dehydrogenase (propanal, NADP)
   H2O + NADP+ + Propanal → 2 H+ + NADPH + Propionate (n-C3:0)  (cytosol)
   Genes: WP_073061436.1

11. Acetate-CoA ligase (ADP-forming), EC 6.2.1.13
   ATP + CoA + Propionate (n-C3:0) → ADP + Phosphate + Propanoyl-CoA  (cytosol)
   Genes: WP_073062986.1

12. 2-methylcitrate synthase, EC 2.3.3.5
   H2O + Oxaloacetate + Propanoyl-CoA → 2-Methylcitrate + CoA + H+  (cytosol)

13. 2-methylcitrate dehydratase, EC 4.2.1.79
   2-Methylcitrate → Cis-2-Methylaconitate + H2O  (cytosol)

14. 2-methylisocitrate dehydratase, EC 4.2.1.99
   Cis-2-Methylaconitate + H2O ⇌ Methylisocitrate  (cytosol)
   Genes: WP_073066623.1

15. Methylisocitrate lyase, EC 4.1.3.30
   Methylisocitrate ⇌ Pyruvate + Succinate  (cytosol)
   Genes: WP_073068138.1

16. 2-dehydro-3-deoxy-6-phosphogalactonate aldolase, EC 4.1.2.55
   2-Dehydro-3-deoxy-D-galactonate 6-phosphate ⇌ Glyceraldehyde 3-phosphate + Pyruvate  (cytosol)
   Genes: WP_073065178.1

17. 3-oxoacid CoA-transferase (Succinyl-CoA: 3-methylbutanoate)
   Succinyl-CoA + 3-Methylbutanoic acid ⇌ Succinate + Isovaleryl-CoA  (cytosol)
   Genes: WP_073062878.1 or WP_073067834.1

18. 4-methyl-2-oxopentaoate dehydrogenase (ferredoxin)
   4-Methyl-2-oxopentanoate + CoA + Ferredoxin (oxidized form 4:2) ⇌ CO2 + H+ + Isovaleryl-CoA + Ferredoxin (reduced form 4:2)  (cytosol)

19. Pyruvate synthase
   2-Oxobutanoate + CoA + Ferredoxin (oxidized form 4:2) ⇌ CO2 + H+ + Propanoyl-CoA + Ferredoxin (reduced form 4:2)  (cytosol)

20. 3-methyl-2-oxopentanoate dehydrogenase (ferredoxin)
   (S)-3-Methyl-2-oxopentanoate + CoA + Ferredoxin (oxidized form 4:2) ⇌ CO2 + H+ + 2-Methylbutanoyl-CoA + Ferredoxin (reduced form 4:2)  (cytosol)

21. Propanoyl-CoA: succinate CoA-transferase, EC 2.8.3.1
   Propanoyl-CoA + Succinate → Propionate (n-C3:0) + Succinyl-CoA  (cytosol)
   Genes: WP_073062878.1

22. Propionate kinase, EC 2.7.2.15
   ADP + Propanoyl phosphate ⇌ ATP + Propionate (n-C3:0)  (cytosol)
   Genes: WP_073062931.1

23. Methylmalonyl-CoA mutase
   Succinyl-CoA → (S)-Methylmalonyl-CoA  (cytosol)
   Genes: WP_073068490.1

24. Methylmalonyl-CoA decarboxylase, EC 4.1.1.9
   H+ + (S)-Methylmalonyl-CoA → CO2 + Propanoyl-CoA  (cytosol)

25. Phosphate acetyltransferase, EC 2.3.1.8
   Phosphate + Propanoyl-CoA → CoA + Propanoyl phosphate  (cytosol)

26. Methylmalonyl-CoA epimerase, EC 5.1.99.1
   (R)-Methylmalonyl-CoA ⇌ (S)-Methylmalonyl-CoA  (cytosol)
   Genes: WP_073060493.1 or WP_073067853.1

27. Methylmalonyl-CoA mutase, EC 5.4.99.2
   Succinyl-CoA → (R)-Methylmalonyl-CoA  (cytosol)
   Genes: WP_073068490.1

28. Allantoate amidohydrolase, EC 3.5.3.9
   Allantoate + 2 H+ + 2 H2O → CO2 + 2 Ammonium + (-)-Ureidoglycolate  (cytosol)

29. Altronate hydrolase, EC 4.2.1.7
   D-Altronate → 2-Dehydro-3-deoxy-D-gluconate + H2O  (cytosol)
   Genes: WP_073063395.1

30. 2-dehydro-3-deoxygluconokinase, EC 2.7.1.45
   2-Dehydro-3-deoxy-D-gluconate + ATP → 2-Dehydro-3-deoxy-D-gluconate 6-phosphate + ADP + H+  (cytosol)
   Genes: WP_073063385.1

31. N-acetyl-D-mannosamine kinase, EC 2.7.1.60
   N-Acetyl-D-mannosamine + ATP → N-Acetyl-D-mannosamine 6-phosphate + ADP + H+  (cytosol)
   Genes: WP_073064199.1

32. L-fucose isomerase, EC 5.3.1.3
   D Arabinose ⇌ D-Ribulose  (cytosol)
   Genes: WP_073067394.1

33. Arginine deiminase, EC 3.5.3.6
   L-Arginine + H2O → L-Citrulline + Ammonium  (cytosol)
   Genes: WP_073063234.1

34. 3,5-cyclic-nucleotide phosphodiesterase
   H2O + Cyclic diguanosine monophosphate → H+ + 5-Phosphoguanylyl(3->5)guanosine  (cytosol)
   Genes: WP_073062671.1 or WP_073067092.1 or WP_073067675.1

35. Cytidine hydrolase, EC 3.2.2.8
   Cytidine + H2O → Cytosine + D-Ribose  (cytosol)
   Genes: WP_073062676.1

36. Ribokinase, EC 2.7.1.15
   ATP + D-Ribose → ADP + H+ + Alpha-D-Ribose 5-phosphate  (cytosol)

37. Phosphopentomutase, EC 5.4.2, 5.4.2.2, 5.4.2.7
   Alpha-D-Ribose 1-phosphate ⇌ Alpha-D-Ribose 5-phosphate  (cytosol)
   Genes: WP_073062055.1 or WP_073068063.1

38. 2,4-dihydroxyhept-2-ene-1,7-dioic acid aldolase, EC 4.1.2.52
   2,4-Dihydroxyhept-2-enedioate → Pyruvate + Succinic semialdehyde  (cytosol)
   Genes: WP_073064836.1

39. Deoxyribokinase, EC 2.7.1.15
   ATP + Deoxyribose → 2-Deoxy-D-ribose 5-phosphate + ADP + H+  (cytosol)
   Genes: WP_073065992.1

40. Deoxyribose-phosphate aldolase, EC 4.1.2.4
   2-Deoxy-D-ribose 5-phosphate → Acetaldehyde + Glyceraldehyde 3-phosphate  (cytosol)

41. Aldehyde dehydrogenase (acetaldehyde, NAD), EC 1.2.1.5
   Acetaldehyde + H2O + NAD+ → Acetate + 2 H+ + NADH  (cytosol)
   Genes: WP_073061436.1 or WP_073061738.1 or WP_073064683.1 or WP_073067690.1

42. Aldehyde dehydrogenase (acetaldehyde, NADP), EC 1.2.1.5
   Acetaldehyde + H2O + NADP+ → Acetate + 2 H+ + NADPH  (cytosol)
   Genes: WP_073061436.1

43. Formyl-CoA Transferase, EC 2.8.3.16
   Formyl-CoA + Oxalate ⇌ Formate + Oxalyl-CoA  (cytosol)
   Genes: WP_073063651.1 or WP_073068803.1

44. Glycerol-3-phosphate dehydrogenase (NADP), EC 1.1.1.94
   Glycerol 3-phosphate + NADP+ ⇌ Dihydroxyacetone phosphate + H+ + NADPH  (cytosol)
   Genes: WP_073062836.1

45. Alkaline phosphatase, EC 3.1.3.2
   Dihydroxyacetone phosphate + H2O → Dihydroxyacetone + Phosphate  (cytosol)
   Genes: WP_073063944.1

46. Galactarate dehydratase, EC 4.2.1.42
   D-Galactarate → 5-Dehydro-4-deoxy-D-glucarate + H2O  (cytosol)
   Genes: WP_073063395.1

47. 5-dehydro-4-deoxyglucarate aldolase, EC 4.1.2.20
   5-Dehydro-4-deoxy-D-glucarate → 2-Hydroxy-3-oxopropanoate + Pyruvate  (cytosol)
   Genes: WP_073066559.1

48. Hydroxypyruvate isomerase, EC 5.3.1.22
   Hydroxypyruvate ⇌ 2-Hydroxy-3-oxopropanoate  (cytosol)
   Genes: WP_073063020.1

49. Tartronate semialdehyde reductase, EC 1.1.1.60
   2-Hydroxy-3-oxopropanoate + H+ + NADH ⇌ (R)-Glycerate + NAD+  (cytosol)
   Genes: WP_073063104.1 or WP_073065235.1 or WP_073066557.1

50. L-galactonate oxidoreductase, EC 1.1.1.
   L-Galactonate + NAD+ → H+ + NADH + D-Tagaturonate  (cytosol)
   Genes: WP_073063707.1

51. Tagaturonate reductase, EC 1.1.1.58
   D-Altronate + NAD+ ⇌ H+ + NADH + D-Tagaturonate  (cytosol)
   Genes: WP_073063392.1

52. Galactonate dehydratase, EC 4.2.1.6
   D-Galactonate → 2-Dehydro-3-deoxy-D-galactonate + H2O  (cytosol)
   Genes: WP_073065178.1

53. 2-dehydro-3-deoxygalactonokinase, EC 2.7.1.58
   2-Dehydro-3-deoxy-D-galactonate + ATP → 2-Dehydro-3-deoxy-D-galactonate 6-phosphate + ADP + H+  (cytosol)
   Genes: WP_073065175.1

54. Glucuronate isomerase (D-glucuronate), EC 5.3.1.12
   D-Glucuronate ⇌ D-Fructuronate  (cytosol)

55. Mannonate oxidoreductase, EC 1.1.1.57
   D-Mannonate + NAD+ ⇌ D-Fructuronate + H+ + NADH  (cytosol)
   Genes: WP_073065268.1

56. Hydroxypyruvate reductase (NADH), EC 1.1.1.81
   H+ + Hydroxypyruvate + NADH → (R)-Glycerate + NAD+  (cytosol)
   Genes: WP_073060652.1 or WP_073064073.1 or WP_073065169.1 or WP_073068015.1

57. Hydroxypyruvate reductase (NADPH), EC 1.1.1.81
   H+ + Hydroxypyruvate + NADPH → (R)-Glycerate + NADP+  (cytosol)
   Genes: WP_073060652.1 or WP_073065169.1

58. L-idonate 5-dehydrogenase, EC 1.1.1.366
   5-Dehydro-D-gluconate + H+ + NADH ⇌ L-Idonate + NAD+  (cytosol)
   Genes: WP_073065259.1

59. L-indonate 5-dehydrogenase (NADP), EC 1.1.1.264
   5-Dehydro-D-gluconate + H+ + NADPH → L-Idonate + NADP+  (cytosol)
   Genes: WP_073065259.1

60. Ketoinositol reductase
   Myo-Inositol + NADP+ ⇌ H+ + NADPH + 2-Inosose  (cytosol)

61. Lactaldehyde dehydrogenase, EC 1.2.1.22
   H2O + L-Lactaldehyde + NAD+ → 2 H+ + L-Lactate + NADH  (cytosol)
   Genes: WP_073061436.1 or WP_073065100.1

62. Maltodextrin phosphorylase (maltoheptaose), EC 2.4.1.1
   Maltoheptaose + Phosphate ⇌ D-Glucose 1-phosphate + Maltohexaose  (cytosol)

63. Maltodextrin phosphorylase (maltopentaose), EC 2.4.1.1
   Maltopentaose + Phosphate ⇌ D-Glucose 1-phosphate + Maltotetraose  (cytosol)

64. Maltodextrin phosphorylase (maltohexaose), EC 2.4.1.1
   Maltohexaose + Phosphate ⇌ D-Glucose 1-phosphate + Maltopentaose  (cytosol)

65. Phosphoglucomutase, EC 5.4.2.5
   D-Glucose 1-phosphate ⇌ D-Glucose 6-phosphate  (cytosol)
   Genes: WP_073062055.1 or WP_073065023.1

66. Maltodextrin glucosidase (maltotetraose)
   H2O + Maltotetraose → D-Glucose + Maltotriose  (cytosol)

67. Xylose isomerase, EC 5.3.1.5
   D-Glucose ⇌ D-Fructose  (cytosol)

68. Hexokinase (D-fructose:ATP), EC 2.7.1.4
   ATP + D-Fructose → ADP + D-Fructose 6-phosphate + H+  (cytosol)
   Genes: WP_084732063.1

69. Maltodextrin glucosidase (maltotriose), EC 3.2.1.20
   H2O + Maltotriose → D-Glucose + Maltose  (cytosol)

70. D-mannonate hydrolyase, EC 4.2.1.8
   D-Mannonate → 2-Dehydro-3-deoxy-D-gluconate + H2O  (cytosol)
   Genes: WP_073065265.1

71. Phenylacetate-CoA ligase, EC 6.2.1.30
   ATP + CoA + Phenylacetic acid → AMP + Phenylacetyl-CoA + Diphosphate  (cytosol)
   Genes: WP_073064884.1 or WP_073068783.1

72. Ring 1,2-phenylacetyl-CoA epoxidase (NADPH)
   H+ + NADPH + O2 + Phenylacetyl-CoA → H2O + NADP+ + Ring 1,2-epoxyphenylacetyl-CoA  (cytosol)

73. Ring 1,2-epoxyphenylacetyl-CoA isomerase (oxepin-CoA forming)
   Ring 1,2-epoxyphenylacetyl-CoA ⇌ 2-oxepin-2(3H)-ylideneacetyl-CoA  (cytosol)
   Genes: WP_073061764.1

74. Oxepin-CoA hydrolase/ 3-oxo-5,6-dehydrosuberyl-CoA semialdehyde dehydrogenase (NADP+)
   2-oxepin-2(3H)-ylideneacetyl-CoA + 2 H2O + NADP+ → 3-oxo-5,6-dehydrosuberyl-CoA + 2 H+ + NADPH  (cytosol)
   Genes: WP_073067779.1

75. 3-oxo-5,6-dehydrosuberyl-CoA thiolase, EC 2.3.1.223
   3-oxo-5,6-dehydrosuberyl-CoA + CoA → 2,3-dehydroadipyl-CoA + Acetyl-CoA  (cytosol)
   Genes: WP_073061764.1 and WP_073066593.1

76. 2,3-dehydroadipyl-CoA hydratase, EC 4.2.1.17
   2,3-dehydroadipyl-CoA + H2O ⇌ (3S)-3-Hydroxyadipyl-CoA  (cytosol)
   Genes: WP_073061744.1 or WP_073068849.1

77. 3-hydroxyadipyl-CoA dehydrogenase (NAD+), EC 1.1.1.35
   (3S)-3-Hydroxyadipyl-CoA + NAD+ ⇌ H+ + NADH + 3-Oxoadipyl-CoA  (cytosol)

78. Phosphoglycolate phosphatase, EC 3.1.3.18
   2-Phosphoglycolate + H2O → Glycolate + Phosphate  (cytosol)
   Genes: WP_073065023.1 or WP_073065026.1

79. Glycolate oxidase
   Glycolate + Ubiquinone-8 → Glyoxylate + Ubiquinol-8  (cytosol)
   Genes: (WP_073068384.1 and WP_084732192.1) or (WP_073068379.1 and WP_073068384.1 and WP_084732192.1)

80. Glycolate oxidase
   Glycolate + Menaquinone 8 → Glyoxylate + Menaquinol 8  (cytosol)
   Genes: (WP_073068384.1 and WP_084732192.1) or (WP_073068379.1 and WP_073068384.1 and WP_084732192.1)

81. Glycolate oxidase
   2-Demethylmenaquinone 8 + Glycolate → 2-Demethylmenaquinol 8 + Glyoxylate  (cytosol)
   Genes: (WP_073068384.1 and WP_084732192.1) or (WP_073068379.1 and WP_073068384.1 and WP_084732192.1)

82. Phosphomannomutase, EC 5.4.2.8
   D-Mannose 1-phosphate ⇌ D-Mannose 6-phosphate  (cytosol)
   Genes: WP_073062055.1

83. Mannose 6-phosphate phosphatase
   H2O + D-Mannose 6-phosphate → D-Mannose + Phosphate  (cytosol)
   Genes: WP_073065955.1

84. Hexokinase (D-mannose:ATP), EC 2.7.1.7
   ATP + D-Mannose → ADP + H+ + D-Mannose 6-phosphate  (cytosol)

85. Alpha,alpha-trehalase, EC 3.2.1.28
   H2O + Trehalose → 2 D-Glucose  (cytosol)

86. UDPglucose 4-epimerase, EC 5.1.3.2
   UDPglucose ⇌ UDPgalactose  (cytosol)
   Genes: WP_073065181.1 or WP_073067992.1

87. Uridine hydrolase, EC 3.2.2.3
   H2O + Uridine → D-Ribose + Uracil  (cytosol)
   Genes: WP_073062676.1

88. Gamma-glutamyl-gamma aminobutyric acid dehydrogenase, EC 1.2.1.-
   Gamma-glutamyl-gamma-butyraldehyde + H2O + NADP+ ⇌ Gamma-glutamyl-gamma aminobutyric acid + 2 H+ + NADPH  (cytosol)

89. Gamma-glutamyl-gamma-aminobutyric acid hydrolase, EC 3.5.1.94
   Gamma-glutamyl-gamma aminobutyric acid + H2O → 4-Aminobutanoate + L-Glutamate  (cytosol)

90. Gamma glutamyl putrescine synthase, EC 6.3.1.11
   ATP + L-Glutamate + Putrescine → ADP + Gamma-glutamyl-putrescine + H+ + Phosphate  (cytosol)
   Genes: WP_073062941.1 or WP_073065879.1

91. Gamma glutamyl putrescine oxidase
   Gamma-glutamyl-putrescine + H2O + O2 → Gamma-glutamyl-gamma-butyraldehyde + Hydrogen peroxide + Ammonium  (cytosol)
   Genes: WP_073063427.1